Propanoyl-CoA degradation in Jaculus jaculus

Class: Metabolic intermediate metabolism. Proteins placed by automatic annotation (unreviewed entries).

Sub-pathway: succinyl-CoA from propanoyl-CoA
Step 1 of 3: propionyl-CoA carboxylase (EC 6.4.1.3). Genes: Pcca (A0A8C5KAW9)
  propanoyl-CoA + hydrogencarbonate + ATP = (S)-methylmalonyl-CoA + ADP + phosphate + H(+) [RHEA:23720]
  butanoyl-CoA + hydrogencarbonate + ATP = (2S)-ethylmalonyl-CoA + ADP + phosphate + H(+) [RHEA:59520]
